Organism: Paenibacillus larvae subsp. larvae DSM 25430. Proteins placed by automatic annotation (unreviewed entries).

Sub-pathway: heme O from protoheme
Step 1 of 1: heme o synthase (EC 2.5.1.141). Genes: cyoE (ERIC2_c30130, V9WAB2)
  heme b + (2E,6E)-farnesyl diphosphate + H2O = Fe(II)-heme o + diphosphate [RHEA:28070]

Pathway: heme O biosynthesis (porphyrin-containing compound metabolism) in Paenibacillus larvae subsp. larvae DSM 25430.
